Organism: Nocardioides ginsengisegetis. Proteins placed by automatic annotation (unreviewed entries).

Member: phosphoenolpyruvate carboxykinase (GTP) (EC 4.1.1.32). Genes: pckG (FB382_003786, A0A7W3J391), pckG (FB382_003785, A0A7W3J3K5)
  oxaloacetate + GTP = phosphoenolpyruvate + GDP + CO2 [RHEA:10388]
Member: fructose-bisphosphatase (EC 3.1.3.11). Genes: FB382_002829 (A0A7W3PAF0)
  beta-D-fructose 1,6-bisphosphate + H2O = beta-D-fructose 6-phosphate + phosphate [RHEA:11064]
Member: triose-phosphate isomerase (EC 5.3.1.1). Genes: tpiA (FB382_001848, A0A7W3IZM1)
  D-glyceraldehyde 3-phosphate = dihydroxyacetone phosphate [RHEA:18585]
Member: pyruvate carboxylase (EC 6.4.1.1). Genes: FB382_000586 (A0A7W3IX86)
  hydrogencarbonate + pyruvate + ATP = oxaloacetate + ADP + phosphate + H(+) [RHEA:20844]

Pathway: gluconeogenesis (carbohydrate biosynthesis) in Nocardioides ginsengisegetis.
